A KEGG organism pathway
Organism: Sulfurimonas diazotrophicus (Prokaryotes > Bacteria > Campylobacterota > Sulfurimonas)
Derived from the reference map by orthology, which does not show that the pathway is active here.
Only part of this genome's gene assignments is listed here.

Reactions:
D-Glucose 1-phosphate => UDP-glucose. UTP + D-Glucose 1-phosphate <=> Diphosphate + UDP-glucose (R00289, EC 2.7.7.9). Catalysed by UTP--glucose-1-phosphate uridylyltransferase: galU (WCY31_07855).
D-Ribulose 5-phosphate <=> D-Xylulose 5-phosphate (R01529, EC 5.1.3.1). Catalysed by ribulose-phosphate 3-epimerase: rpe (WCY31_02225).

This pathway is Pentose and glucuronate interconversions - Sulfurimonas diazotrophicus.
KEGG pathway sdiz00040
Class: Metabolism > Carbohydrate metabolism
